Organism: Arabis alpina
Source: PlantRegMap
Method: promoter scan with the factor's binding motif, no further support

Genes with the motif in their promoter (268):
AALP_AA1G348900, AALP_AA2G101700, AALP_AA5G076700, AALP_AA5G189400, AALP_AA7G178200, AALP_AA3G332500, AALP_AA8G456600, AALP_AA2G083700, AALP_AA5G075200, AALP_AA5G009100, AALP_AAs75074U000100, AALP_AAs67613U000100, AALP_AA4G093400, AALP_AA2G253900, AALP_AAs74890U000100, AALP_AAs73675U000400, AALP_AA8G446500, AALP_AA3G366800, AALP_AA3G358600, AALP_AA3G200300, AALP_AA1G253100, AALP_AA6G212800, AALP_AA6G185600, AALP_AA1G252300, AALP_AA4G060100,
AALP_AA8G364600, AALP_AA2G230400, AALP_AA3G143500, AALP_AA4G139400, AALP_AA1G123100, AALP_AA8G151700, AALP_AA5G057300, AALP_AA7G267300, AALP_AAs63262U000100, AALP_AA2G026700, AALP_AAs41566U000400, AALP_AA2G049200, AALP_AA4G108400, AALP_AA8G319600, AALP_AA1G215000, AALP_AA5G251200, AALP_AAs53679U000100, AALP_AA2G213100, AALP_AA2G147300, AALP_AA8G103800, AALP_AA2G031800, AALP_AA6G124900, AALP_AA5G280300, AALP_AAs64348U000100, AALP_AA3G263600,
AALP_AA4G092400, AALP_AAs59600U000300, AALP_AA3G174400, AALP_AA8G011900, AALP_AA3G174600, AALP_AA6G335500, AALP_AA8G383300, AALP_AA4G211700, AALP_AA1G326400, AALP_AA6G106100, AALP_AA8G424000, AALP_AA8G083000, AALP_AA3G241800, AALP_AAs59333U000100, AALP_AA4G211600, AALP_AAs69785U000100, AALP_AA6G358900, AALP_AA8G271200, AALP_AA5G059600, AALP_AA3G165100, AALP_AA1G096300, AALP_AAs42262U000200, AALP_AA6G053900, AALP_AA3G158700, AALP_AAs51720U000600,
AALP_AA4G249100, AALP_AA4G021600, AALP_AA1G069300, AALP_AA6G241000, AALP_AA8G106100, AALP_AA4G017000, AALP_AA7G000400, AALP_AA2G069300, AALP_AAs61805U000100, AALP_AA8G350000, AALP_AA8G032300, AALP_AA3G342400, AALP_AA8G344400, AALP_AA1G148300, AALP_AA8G309300, AALP_AA5G171300, AALP_AA1G158800, AALP_AA8G333700, AALP_AA6G309800, AALP_AA8G444500, AALP_AA8G128800, AALP_AA5G158400, AALP_AA2G137700, AALP_AA5G031900, AALP_AA8G319200,
AALP_AA2G094200, AALP_AA5G053300, AALP_AA3G001900, AALP_AA3G228000, AALP_AA2G227700, AALP_AA5G040700, AALP_AA3G118300, AALP_AA7G106000, AALP_AA1G241400, AALP_AA8G245500, AALP_AA3G039500, AALP_AA7G209300, AALP_AA2G031700, AALP_AA1G115000, AALP_AA4G243100, AALP_AA2G246400, AALP_AA8G192700, AALP_AA4G079100, AALP_AA7G091100, AALP_AA6G144300, AALP_AA2G206000, AALP_AA1G228400, AALP_AA1G331900, AALP_AA1G339400, AALP_AA3G273500,
AALP_AA5G287300, AALP_AA3G209600, AALP_AA6G269800, AALP_AAs68745U000600, AALP_AAs47212U000100, AALP_AAs46267U000200, AALP_AA8G141000, AALP_AA7G199500, AALP_AA4G192500, AALP_AA8G078600, AALP_AA6G157800, AALP_AA2G195800, AALP_AA6G332500, AALP_AA1G198300, AALP_AA7G055200, AALP_AA3G326400, AALP_AA1G111000, AALP_AA3G146200, AALP_AA6G058100, AALP_AA1G213800, AALP_AA8G448400, AALP_AAs48179U000200, AALP_AA6G355900, AALP_AA7G115200, AALP_AA1G171200,
AALP_AA2G170800, AALP_AA3G077800, AALP_AA5G076400, AALP_AA4G191900, AALP_AA6G045700, AALP_AA8G164600, AALP_AA5G166300, AALP_AA3G284600, AALP_AA2G065900, AALP_AA8G142800, AALP_AA2G254300, AALP_AA1G187800, AALP_AA7G019000, AALP_AA5G062300, AALP_AA5G057500, AALP_AA7G276200, AALP_AA3G080800, AALP_AA6G281000, AALP_AA7G133400, AALP_AA6G353000, AALP_AA3G301600, AALP_AA5G280200, AALP_AA8G093100, AALP_AAs40938U000100, AALP_AA6G005900,
AALP_AA3G002000, AALP_AA6G012700, AALP_AA2G207400, AALP_AA4G093500, AALP_AA3G235400, AALP_AA5G071700, AALP_AA3G259200, AALP_AAs46267U000100, AALP_AA1G120200, AALP_AA5G287400, AALP_AA3G296700, AALP_AA8G332800, AALP_AA1G026900, AALP_AA4G072800, AALP_AA5G023900, AALP_AA8G376200, AALP_AA8G346300, AALP_AA5G136200, AALP_AA7G094600, AALP_AA3G111000, AALP_AA5G171400, AALP_AA2G072400, AALP_AA4G227200, AALP_AA3G143600, AALP_AA8G404700,
AALP_AAs49008U000100, AALP_AA8G165900, AALP_AA2G009800, AALP_AA2G166900, AALP_AA3G363700, AALP_AA7G057800, AALP_AA8G116300, AALP_AA5G113300, AALP_AA8G514500, AALP_AA1G089900, AALP_AAs61759U000100, AALP_AA6G334000, AALP_AAs61551U000100, AALP_AA6G082900, AALP_AA1G127200, AALP_AA3G251200, AALP_AA5G128300, AALP_AA8G058400, AALP_AA8G086100, AALP_AA1G302300, AALP_AA6G024000, AALP_AAs73382U000100, AALP_AA1G262600, AALP_AA1G178100, AALP_AAs68231U000200,
AALP_AA7G265900, AALP_AA7G116600, AALP_AA2G189000, AALP_AA2G144500, AALP_AA6G345300, AALP_AA1G178000, AALP_AAs40503U000300, AALP_AA3G202100, AALP_AA2G057900, AALP_AAs71156U000100, AALP_AA2G003800, AALP_AA8G348100, AALP_AA2G068800, AALP_AA7G041000, AALP_AA1G289400, AALP_AA7G011700, AALP_AA4G217600, AALP_AA5G017800, AALP_AA1G065800, AALP_AA3G098600, AALP_AA3G219700, AALP_AAs53463U000100, AALP_AA4G008300, AALP_AA7G255700, AALP_AA6G146400,
AALP_AA8G165800, AALP_AA7G063800, AALP_AA1G103200, AALP_AA8G028100, AALP_AA2G166800, AALP_AA5G159700, AALP_AA8G359200, AALP_AA8G098100, AALP_AA3G366900, AALP_AA6G197400, AALP_AA6G169400, AALP_AA8G017500, AALP_AA4G152300, AALP_AA1G131100, AALP_AA8G191400, AALP_AA6G051100, AALP_AA7G023800, AALP_AA8G118300

Regulon: AALP_AA5G122700 targets
